Organism: Actinomyces marmotae. Proteins placed by automatic annotation (unreviewed entries).

Sub-pathway: L-homoserine from L-aspartate
Step 1 of 3: aspartate kinase (EC 2.7.2.4). Genes: HPC72_00500 (A0A6M8B6T1)
  L-aspartate + ATP = 4-phospho-L-aspartate + ADP [RHEA:23776]
Step 2 of 3: aspartate-semialdehyde dehydrogenase (EC 1.2.1.11). Genes: asd (HPC72_00505, A0A6M8AXM8)
  L-aspartate 4-semialdehyde + phosphate + NADP(+) = 4-phospho-L-aspartate + NADPH + H(+) [RHEA:24284]
Step 3 of 3: homoserine dehydrogenase (EC 1.1.1.3). Genes: HPC72_07890 (A0A6M8BBF7)
  L-homoserine + NAD(+) = L-aspartate 4-semialdehyde + NADH + H(+) [RHEA:15757]
  L-homoserine + NADP(+) = L-aspartate 4-semialdehyde + NADPH + H(+) [RHEA:15761]

Sub-pathway: O-acetyl-L-homoserine from L-homoserine
Step 1 of 1: homoserine O-acetyltransferase (EC 2.3.1.31). Genes: metXA (HPC72_08460, A0A6M8B9H1)
  L-homoserine + acetyl-CoA = O-acetyl-L-homoserine + CoA [RHEA:13701]

Not placed at a step:
Other members. Genes: metE (HPC72_00990, A0A6M8B7Y5)

Pathway: L-methionine biosynthesis via de novo pathway (amino-acid biosynthesis) in Actinomyces marmotae.
